# Protein homeostasis > ubiquitin-proteasome system > N-degron pathways > Ac/N-degron pathway

Organism: Salvia bowleyana
Source: MapMan bin assignment (PLAZA 5.0)

Protein homeostasis > ubiquitin-proteasome system > N-degron pathways > Ac/N-degron pathway > Doa10 E3 ubiquitin ligase complex (3):
- SalBow6G6213
- SalBow2G0520
- SalBow5G2437

Identifier: 19.2.1.1
Parent bin: Protein homeostasis > ubiquitin-proteasome system > N-degron pathways
Child terms with annotated genes: Protein homeostasis > ubiquitin-proteasome system > N-degron pathways > Ac/N-degron pathway > Doa10 E3 ubiquitin ligase complex (3)
